Organism: Nesterenkonia natronophila. Proteins placed by automatic annotation (unreviewed entries).

Sub-pathway: isopentenyl diphosphate from 1-deoxy-D-xylulose 5-phosphate
Step 1 of 6: 1-deoxy-D-xylulose-5-phosphate reductoisomerase (EC 1.1.1.267). Genes: dxr (D3250_07275, A0A3A4F253)
  2-C-methyl-D-erythritol 4-phosphate + NADP(+) = 1-deoxy-D-xylulose 5-phosphate + NADPH + H(+) [RHEA:13717]
Step 3 of 6: 4-(cytidine 5'-diphospho)-2-C-methyl-D-erythritol kinase (EC 2.7.1.148). Genes: ispE (D3250_08400, A0A3A4G1V4)
  4-CDP-2-C-methyl-D-erythritol + ATP = 4-CDP-2-C-methyl-D-erythritol 2-phosphate + ADP + H(+) [RHEA:18437]
Step 4 of 6: 2-C-methyl-D-erythritol 2,4-cyclodiphosphate synthase (EC 4.6.1.12); 2-C-methyl-D-erythritol 4-phosphate cytidylyltransferase (EC 2.7.7.60). Genes: ispF (D3250_00025, A0A3A4FAW8)
  4-CDP-2-C-methyl-D-erythritol 2-phosphate = 2-C-methyl-D-erythritol 2,4-cyclic diphosphate + CMP [RHEA:23864]
  2-C-methyl-D-erythritol 4-phosphate + CTP + H(+) = 4-CDP-2-C-methyl-D-erythritol + diphosphate [RHEA:13429]
Step 5 of 6: (E)-4-hydroxy-3-methylbut-2-enyl-diphosphate synthase (flavodoxin) (EC 1.17.7.3). Genes: ispG (D3250_07290, A0A3A4F247)
  (2E)-4-hydroxy-3-methylbut-2-enyl diphosphate + oxidized [flavodoxin] + H2O + 2 H(+) = 2-C-methyl-D-erythritol 2,4-cyclic diphosphate + reduced [flavodoxin] [RHEA:43604]
Step 6 of 6: 4-hydroxy-3-methylbut-2-enyl diphosphate reductase (EC 1.17.7.4). Genes: ispH (D3250_08555, A0A3A4F2Q1)
  dimethylallyl diphosphate + 2 oxidized [2Fe-2S]-[ferredoxin] + H2O = (2E)-4-hydroxy-3-methylbut-2-enyl diphosphate + 2 reduced [2Fe-2S]-[ferredoxin] + 2 H(+) [RHEA:24825]
  isopentenyl diphosphate + 2 oxidized [2Fe-2S]-[ferredoxin] + H2O = (2E)-4-hydroxy-3-methylbut-2-enyl diphosphate + 2 reduced [2Fe-2S]-[ferredoxin] + 2 H(+) [RHEA:24488]

Pathway: isopentenyl diphosphate biosynthesis via DXP pathway (isoprenoid biosynthesis) in Nesterenkonia natronophila.
